EMBL GEMs Actinomadura hibisca NBRC 15177: Tyrosine, Tryptophan, and Phenylalanine Metabolism
Organism: Actinomadura hibisca NBRC 15177
22 reactions and 27 genes.
The model file names no subsystems; reactions are grouped by the subsystem or pathway that their identifiers have in BiGG, VMH, KEGG or MetaCyc, so a group may be only a fragment of its pathway.

1. 3-deoxy-D-arabino-heptulosonate 7-phosphate synthetase (DDPA), EC 2.5.1.54
   D-Erythrose 4-phosphate + H2O + Phosphoenolpyruvate => 2-Dehydro-3-deoxy-D-arabino-heptonate 7-phosphate + Phosphate  (cytosol)
   Genes: WP_067478312.1 or WP_067488082.1

2. 3-dehydroquinate synthase (DHQS), EC 4.2.3.4
   2-Dehydro-3-deoxy-D-arabino-heptonate 7-phosphate => 3-Dehydroquinate + Phosphate  (cytosol)
   Genes: WP_067489971.1

3. 3-dehydroquinate dehydratase, irreversible (DHQTi), EC 4.2.1.10
   3-Dehydroquinate => 3-Dehydroshikimate + H2O  (cytosol)
   Genes: WP_067489974.1

4. Shikimate dehydrogenase (SHK3Dr), EC 1.1.1.282
   3-Dehydroshikimate + H+ + Nicotinamide adenine dinucleotide phosphate - reduced <=> Nicotinamide adenine dinucleotide phosphate + Shikimate  (cytosol)
   Genes: WP_067488659.1

5. Shikimate kinase (SHKK), EC 2.7.1.71
   ATP + Shikimate => ADP + H+ + Shikimate 5-phosphate  (cytosol)
   Genes: WP_067489968.1

6. 3-phosphoshikimate 1-carboxyvinyltransferase (PSCVT), EC 2.5.1.19
   Phosphoenolpyruvate + Shikimate 5-phosphate <=> 5-O-(1-Carboxyvinyl)-3-phosphoshikimate + Phosphate  (cytosol)
   Genes: WP_067490325.1

7. Chorismate synthase (CHORS), EC 4.2.3.5
   5-O-(1-Carboxyvinyl)-3-phosphoshikimate => Chorismate + Phosphate  (cytosol)
   Genes: WP_067489965.1

8. Anthranilate synthase (ANS), EC 4.1.3.27
   Chorismate + L-Glutamine => Anthranilate + L-Glutamate + H+ + Pyruvate  (cytosol)
   Genes: WP_067471594.1 or WP_067489709.1

9. Anthranilate phosphoribosyltransferase (ANPRT), EC 2.4.2.18
   Anthranilate + 5-Phospho-alpha-D-ribose 1-diphosphate => Diphosphate + N-(5-Phospho-D-ribosyl)anthranilate  (cytosol)
   Genes: WP_067478591.1 or WP_067489709.1

10. Phosphoribosylanthranilate isomerase (irreversible) (PRAIi), EC 5.3.1.24
   N-(5-Phospho-D-ribosyl)anthranilate => 1-(2-Carboxyphenylamino)-1-deoxy-D-ribulose 5-phosphate  (cytosol)
   Genes: WP_067487657.1

11. Indole-3-glycerol-phosphate synthase (IGPS), EC 4.1.1.48
   1-(2-Carboxyphenylamino)-1-deoxy-D-ribulose 5-phosphate + H+ => C'-(3-Indolyl)-glycerol 3-phosphate + CO2 + H2O  (cytosol)
   Genes: WP_067487699.1

12. Tryptophan synthase (indoleglycerol phosphate) (TRPS1), EC 4.2.1.20
   C'-(3-Indolyl)-glycerol 3-phosphate + L-Serine => Glyceraldehyde 3-phosphate + H2O + L-Tryptophan  (cytosol)
   Genes: (WP_067485227.1 and WP_083982690.1) or (WP_067487701.1 and WP_067487702.1)

13. Tryptophanase (L-tryptophan) (TRPAS2), EC 4.1.99.1
   H2O + L-Tryptophan <=> Indole + Ammonium + Pyruvate  (cytosol)
   Genes: WP_067479319.1

14. Tryptophan synthase (indole) (TRPS2), EC 4.2.1.20
   Indole + L-Serine => H2O + L-Tryptophan  (cytosol)
   Genes: WP_067485227.1 or (WP_067487701.1 and WP_067487702.1)

15. Tryptophan synthase (indoleglycerol phosphate) (TRPS3), EC 4.2.1.20
   C'-(3-Indolyl)-glycerol 3-phosphate => Glyceraldehyde 3-phosphate + Indole  (cytosol)
   Genes: WP_083982690.1 or (WP_067487701.1 and WP_067487702.1)

16. Phenylalanine transaminase (PHETA1), EC 2.6.1.9
   2-Oxoglutarate + L-Phenylalanine <=> L-Glutamate + Phenylpyruvate  (cytosol)
   Genes: WP_067474419.1 or WP_067478660.1 or WP_067487341.1 or WP_067488001.1 or WP_083982907.1 or WP_083983635.1

17. Tyrosine transaminase (TYRTA), EC 2.6.1.1, 2.6.1.5, 2.6.1.57
   2-Oxoglutarate + L-Tyrosine <=> 3-(4-Hydroxyphenyl)pyruvate + L-Glutamate  (cytosol)
   Genes: WP_067474419.1 or WP_067487341.1 or WP_067488001.1 or WP_083982907.1

18. Indolepyruvate ferredoxin oxidoreductase (hydroxyphenylpyvurate) (IOR3b)
   3-(4-Hydroxyphenyl)pyruvate + Coenzyme A + Ferredoxin (oxidized form 4:2) <=> CO2 + H+ + 4 Hydroxyphenylacetyl CoA C29H42N7O18P3S + Ferredoxin (reduced form 4:2)  (cytosol)

19. Indolepyruvate ferredoxin oxidoreductase (IORb)
   Coenzyme A + Indolepyruvate + Ferredoxin (oxidized form 4:2) <=> CO2 + H+ + Ferredoxin (reduced form 4:2) + S-2-(indol-3-yl)acetyl-CoA  (cytosol)

20. Chorismate mutase (CHORM), EC 5.4.99.5
   Chorismate => Prephenate  (cytosol)
   Genes: WP_067476088.1

21. Prephenate dehydrogenase (PPND), EC 1.3.1.12
   Nicotinamide adenine dinucleotide + Prephenate => 3-(4-Hydroxyphenyl)pyruvate + CO2 + Nicotinamide adenine dinucleotide - reduced  (cytosol)
   Genes: WP_083982419.1

22. Prephenate dehydratase (PPNDH), EC 4.2.1.91
   H+ + Prephenate => CO2 + H2O + Phenylpyruvate  (cytosol)
   Genes: WP_067485609.1